L-homocysteine biosynthesis in Corynebacterium frankenforstense DSM 45800

Class: Amino-acid biosynthesis. Proteins placed by automatic annotation (unreviewed entries).

Sub-pathway: L-homocysteine from S-adenosyl-L-homocysteine
Step 1 of 1: adenosylhomocysteinase (EC 3.13.2.1). Genes: ahcY (CFRA_02995, A0A1L7CRF0)
  S-adenosyl-L-homocysteine + H2O = L-homocysteine + adenosine [RHEA:21708]
